One subsystem of EMBL GEMs Propionibacterium cyclohexanicum DSM 16859, a genome-scale metabolic model of Propionibacterium cyclohexanicum DSM 16859: 3 reactions and 2 genes.
The model file names no subsystems; reactions are grouped by the subsystem or pathway that their identifiers have in BiGG, VMH, KEGG or MetaCyc, so a group may be only a fragment of its pathway.

1. HSDx, EC 1.1.1.3
   L-Homoserine + Nicotinamide adenine dinucleotide <=> L-Aspartate 4-semialdehyde + H+ + Nicotinamide adenine dinucleotide - reduced  (cytosol)
   Genes: WP_091968330.1

2. L-allo-Threonine Aldolase, EC 4.1.2.5
   L-Allo-threonine => Acetaldehyde + Glycine  (cytosol)
   Genes: WP_091970054.1

3. Threonine aldolase, EC 4.1.2.5
   L-Threonine => Acetaldehyde + Glycine  (cytosol)
   Genes: WP_091970054.1

Genes: WP_091968330.1, WP_091970054.1

Subsystem: Glycine, serine, alanine, and threonine metabolism